Solute transport > carrier-mediated transport > MFS superfamily > iron-regulated metal cation transporter (FPN)
Dioscorea dumetorum, MapMan bin assignment (PLAZA 5.0)

Identifier: 24.2.2.13
Parent bin: Solute transport > carrier-mediated transport > MFS superfamily

Genes assigned to this bin (2):
- DDU272G0482
- DDU256G0164
